DTTP biosynthesis in Agromyces hippuratus

Class: Pyrimidine metabolism. Proteins placed by automatic annotation (unreviewed entries).

Member: thymidylate synthase (EC 2.1.1.45). Genes: thyA (BJY17_000291, A0A852WWX5)
  dUMP + (6R)-5,10-methylene-5,6,7,8-tetrahydrofolate = 7,8-dihydrofolate + dTMP [RHEA:12104]
